Pyruvate fermentation in Polaribacter butkevichii

Class: Fermentation. Proteins placed by automatic annotation (unreviewed entries).

Sub-pathway: formate from pyruvate
Step 1 of 1: formate C-acetyltransferase (EC 2.3.1.54). Genes: BTO14_13320 (A0A2P6C7U8)
  formate + acetyl-CoA = pyruvate + CoA [RHEA:11844]
